16bestgem Fucus serratus MALE: aerobic respiration I (cytochrome c)
Organism: Fucus serratus
4 reactions and 95 genes.

reaction | equation | compartment | EC | gene rule | PMID
1.10.2.2-RXN | a ubiquinol [cytosol] + 2 an oxidized c-type cytochrome [extracellular] -> 2 H+ [extracellular] + a ubiquinone [cytosol] + 2 a reduced c-type cytochrome [extracellular] | several | - | (F_serratus_M_contig84_19784_1) or (F_serratus_M_contig461_13958_1) or (F_serratus_M_contig833_19721_1) or (F_serratus_M_contig99_21202_1) or (F_serratus_M_contig1305_2296_1 and F_serratus_M_contig2056_6270_1 and F_serratus_M_contig545_15618_1 and F_serratus_M_contig5185_15192_1) or (F_serratus_M_contig4861_14498_1 and F_serratus_M_contig6535_17515_1 and F_serratus_M_contig5848_16324_1 and F_serratus_M_contig2358_7455_1) or (F_serratus_M_contig84_19780_1) or (F_serratus_M_contig1810_5023_1) or (F_serratus_M_contig614_16901_1) | -
CYTOCHROME-C-OXIDASE-RXN | 8 H+ [cytosol] + dioxygen [cytosol] + 4 a reduced c-type cytochrome [extracellular] -> 4 H+ [extracellular] + 2 H2O [cytosol] + 4 an oxidized c-type cytochrome [extracellular] | several | - | (F_serratus_M_contig633_17220_1) or (F_serratus_M_contig58_16246_1) or (F_serratus_M_contig302_9822_1) or (F_serratus_M_contig1144_1240_1) or (F_serratus_M_contig1408_2944_1) or (F_serratus_M_contig2042_6218_1 and F_serratus_M_contig4329_13274_1 and F_serratus_M_contig4809_14389_1) or (F_serratus_M_contig4329_13274_1) or (F_serratus_M_contig413_12791_1) or (F_serratus_M_contig533_15415_1) or (F_serratus_M_contig905_20472_1) or (F_serratus_M_contig905_20472_1 and F_serratus_M_contig4351_13332_1 and F_serratus_M_contig533_15415_1) or (F_serratus_M_contig1144_1240_1 and F_serratus_M_contig413_12791_1 and F_serratus_M_contig2112_6543_1 and F_serratus_M_contig1408_2944_1 and F_serratus_M_contig1650_4290_1 and F_serratus_M_contig721_18459_1 and F_serratus_M_contig1378_2746_1) or (F_serratus_M_contig4809_14389_1) | -
NADH-DEHYDROG-A-RXN: NADH dehydrogenase (ubiquinone-8 ) | NADH [cytosol] + a ubiquinone [cytosol] + 5 H+ [cytosol] <-> 4 H+ [extracellular] + NAD+ [cytosol] + a ubiquinol [cytosol] | several | - | (F_serratus_M_contig4289_13150_1 and F_serratus_M_contig921_20626_1) or (F_serratus_M_contig396_12303_1) or (F_serratus_M_contig437_13375_1) or (F_serratus_M_contig97_21028_1) or (F_serratus_M_contig350_11238_1) or (F_serratus_M_contig2328_7318_1) or (F_serratus_M_contig3867_12113_1 and F_serratus_M_contig3553_11395_1) or (F_serratus_M_contig71_18304_1) or (F_serratus_M_contig15_3426_1) or (F_serratus_M_contig409_12631_1) or (F_serratus_M_contig1270_2018_1) or (F_serratus_M_contig103_340_1) or (F_serratus_M_contig54_15529_1) or (F_serratus_M_contig2252_7051_1 and F_serratus_M_contig1385_2779_1 and F_serratus_M_contig6289_17133_1) or (F_serratus_M_contig1249_1885_1 and F_serratus_M_contig722_18467_1) or (F_serratus_M_contig407_12590_1) or (F_serratus_M_contig1_35_1) or (F_serratus_M_contig1387_2789_1) or (F_serratus_M_contig631_17171_1) or (F_serratus_M_contig102_270_1) or (F_serratus_M_contig68_17824_1) or (F_serratus_M_contig229_7159_1) or (F_serratus_M_contig903_20454_1 and F_serratus_M_contig1632_4209_1) or (F_serratus_M_contig12_1558_1) or (F_serratus_M_contig334_10701_1 and F_serratus_M_contig2980_9632_1) or (F_serratus_M_contig545_15619_1) or (F_serratus_M_contig921_20626_1) or (F_serratus_M_contig1530_3663_1 and F_serratus_M_contig4018_12495_1 and F_serratus_M_contig703_18233_1) or (F_serratus_M_contig275_8835_1) or (F_serratus_M_contig1408_2939_1 and F_serratus_M_contig1_35_1) or (F_serratus_M_contig3358_10740_1 and F_serratus_M_contig2043_6220_1 and F_serratus_M_contig407_12590_1) or (F_serratus_M_contig2043_6219_1 and F_serratus_M_contig102_270_1) or (F_serratus_M_contig180_4957_1) or (F_serratus_M_contig2980_9632_1) or (F_serratus_M_contig1408_2939_1) or (F_serratus_M_contig1966_5746_1) or (F_serratus_M_contig1219_1699_1 and F_serratus_M_contig3748_11855_1 and F_serratus_M_contig3371_10804_1 and F_serratus_M_contig892_20293_1 and F_serratus_M_contig1343_2551_1) or (F_serratus_M_contig737_18615_1) or (F_serratus_M_contig4018_12495_1) or (F_serratus_M_contig277_8887_1) or (F_serratus_M_contig703_18233_1) or (F_serratus_M_contig334_10701_1) or (F_serratus_M_contig1385_2779_1 and F_serratus_M_contig6289_17133_1) or (F_serratus_M_contig2043_6219_1) or (F_serratus_M_contig1530_3663_1) or (F_serratus_M_contig2252_7051_1) or (F_serratus_M_contig3358_10740_1) or (F_serratus_M_contig2_5929_1) or (F_serratus_M_contig3358_10740_1 and F_serratus_M_contig2043_6220_1) or (F_serratus_M_contig1331_2479_1) or (F_serratus_M_contig396_12302_1) | -
SUCCINATE-DEHYDROGENASE-UBIQUINONE-RXN: succinate dehydrogenase (irreversible) | a ubiquinone + succinate -> a ubiquinol + fumarate | cytosol | - | (F_serratus_M_contig1710_4568_1) or (F_serratus_M_contig1260_1969_1 and F_serratus_M_contig3611_11542_1) or (F_serratus_M_contig3755_11867_1) or (F_serratus_M_contig1212_1678_1) or (F_serratus_M_contig1260_1969_1) or (F_serratus_M_contig116_1304_1 and F_serratus_M_contig1212_1678_1) or (F_serratus_M_contig3611_11543_1) or (F_serratus_M_contig116_1304_1) or (F_serratus_M_contig4771_14302_1 and F_serratus_M_contig692_18013_1 and F_serratus_M_contig333_10689_1) or (F_serratus_M_contig550_15727_1) | -